# Protein modification > targeting peptide maturation > endomembrane system > site-2 protease (S2P)

Organism: Cenchrus purpureus
Source: MapMan bin assignment (PLAZA 5.0)

Genes assigned to this bin (2):
- GWHGAORA044146
- GWHGAORA032226

Identifier: 18.11.1.3
Parent bin: Protein modification > targeting peptide maturation > endomembrane system
